LPS lipid A biosynthesis in Bacillus salacetis

Class: Bacterial outer membrane biogenesis. Proteins placed by automatic annotation (unreviewed entries).

Member: glucosamine-1-phosphate N-acetyltransferase (EC 2.3.1.157); UDP-N-acetylglucosamine diphosphorylase (EC 2.7.7.23). Genes: glmU (D3H55_17890, A0A3A1QRT8)
  alpha-D-glucosamine 1-phosphate + acetyl-CoA = N-acetyl-alpha-D-glucosamine 1-phosphate + CoA + H(+) [RHEA:13725]
  N-acetyl-alpha-D-glucosamine 1-phosphate + UTP + H(+) = UDP-N-acetyl-alpha-D-glucosamine + diphosphate [RHEA:13509]
